Protein homeostasis > ubiquitin-proteasome system > ubiquitin-fold protein conjugation > RUB/NEDD8 conjugation (neddylation)
Eragrostis curvula, MapMan bin assignment (PLAZA 5.0)

Identifier: 19.2.2.3
Parent bin: Protein homeostasis > ubiquitin-proteasome system > ubiquitin-fold protein conjugation
Child terms with annotated genes: Protein homeostasis > ubiquitin-proteasome system > ubiquitin-fold protein conjugation > RUB/NEDD8 conjugation (neddylation) > RUB activating E1 heterodimer (3); Protein homeostasis > ubiquitin-proteasome system > ubiquitin-fold protein conjugation > RUB/NEDD8 conjugation (neddylation) > RUB conjugation E2 protein (RCE1) (4); Protein homeostasis > ubiquitin-proteasome system > ubiquitin-fold protein conjugation > RUB/NEDD8 conjugation (neddylation) > RUB ligase E3 activities (5)

Protein homeostasis > ubiquitin-proteasome system > ubiquitin-fold protein conjugation > RUB/NEDD8 conjugation (neddylation) > RUB activating E1 heterodimer (3):
EJB05_03828, EJB05_48340, EJB05_32336

Protein homeostasis > ubiquitin-proteasome system > ubiquitin-fold protein conjugation > RUB/NEDD8 conjugation (neddylation) > RUB conjugation E2 protein (RCE1) (4):
EJB05_49547, EJB05_42489, EJB05_49625, EJB05_44265

Protein homeostasis > ubiquitin-proteasome system > ubiquitin-fold protein conjugation > RUB/NEDD8 conjugation (neddylation) > RUB ligase E3 activities (5):
EJB05_45512, EJB05_19989, EJB05_19697, EJB05_45532, EJB05_31976
